Wybutosine-tRNA(Phe) biosynthesis in Rhipidura dahli

Class: tRNA modification. Proteins placed by automatic annotation (unreviewed entries).

Member: tRNA 4-demethylwyosine synthase (AdoMet-dependent) (EC 4.1.3.44). Genes: Tyw1 (RHIDAH_R06306, A0A7K9WCM2)
  N(1)-methylguanosine(37) in tRNA(Phe) + pyruvate + S-adenosyl-L-methionine = 4-demethylwyosine(37) in tRNA(Phe) + 5'-deoxyadenosine + L-methionine + CO2 + H2O [RHEA:36347]
Member: tRNA(Phe) 7-[(3-amino-3-carboxypropyl)-4-demethylwyosine(37)-N(4)]-methyltransferase (EC 2.1.1.282). Genes: Tyw3 (RHIDAH_R02713, A0A7K9W091)
  4-demethyl-7-[(3S)-3-amino-3-carboxypropyl]wyosine(37) in tRNA(Phe) + S-adenosyl-L-methionine = 7-[(3S)-3-amino-3-carboxypropyl]wyosine(37) in tRNA(Phe) + S-adenosyl-L-homocysteine + H(+) [RHEA:36635]
Member: tRNA(Phe) [7-(3-amino-3-carboxypropyl)wyosine(37)-O]-methyltransferase (EC 2.1.1.290); tRNA(Phe) {7-[3-amino-3-(methoxycarbonyl)propyl]wyosine(37)-N}-methoxycarbonyltransferase (EC 2.3.1.231). Genes: Lcmt2 (RHIDAH_R13278, A0A7K9WHE3)
  7-[(3S)-3-amino-3-carboxypropyl]wyosine(37) in tRNA(Phe) + S-adenosyl-L-methionine = 7-[(3S)-(3-amino-3-methoxycarbonyl)propyl]wyosine(37) in tRNA(Phe) + S-adenosyl-L-homocysteine [RHEA:36903]
  7-[(3S)-(3-amino-3-methoxycarbonyl)propyl]wyosine(37) in tRNA(Phe) + S-adenosyl-L-methionine + CO2 = wybutosine(37) in tRNA(Phe) + S-adenosyl-L-homocysteine + 2 H(+) [RHEA:37119]
